# Lus10011319.g targets (part 4 of 4)

Organism: Linum usitatissimum
Source: PlantRegMap
Method: promoter scan with the factor's binding motif, no further support

Genes with the motif in their promoter, continued:
Lus10026050.g, Lus10000326.g, Lus10007854.g, Lus10003540.g, Lus10003670.g, Lus10012149.g, Lus10008907.g, Lus10029074.g, Lus10035154.g, Lus10005185.g, Lus10000993.g, Lus10038076.g, Lus10028751.g, Lus10032199.g, Lus10029278.g, Lus10004503.g, Lus10001981.g, Lus10039035.g, Lus10037717.g, Lus10035665.g, Lus10041916.g, Lus10038654.g, Lus10018854.g, Lus10003460.g, Lus10010353.g,
Lus10039661.g, Lus10039717.g, Lus10030829.g, Lus10005991.g, Lus10026680.g, Lus10027564.g, Lus10015238.g, Lus10009818.g, Lus10004860.g, Lus10012934.g, Lus10029287.g, Lus10032608.g, Lus10015815.g, Lus10023237.g, Lus10031309.g, Lus10019284.g, Lus10027386.g, Lus10013392.g, Lus10030494.g, Lus10040318.g, Lus10012244.g, Lus10018034.g, Lus10023147.g, Lus10042269.g, Lus10005902.g,
Lus10007603.g, Lus10028695.g, Lus10038038.g, Lus10027901.g, Lus10042058.g, Lus10000822.g, Lus10027947.g, Lus10037690.g, Lus10012874.g, Lus10029204.g, Lus10021935.g, Lus10004624.g, Lus10014610.g, Lus10019252.g, Lus10038188.g, Lus10018815.g, Lus10022598.g, Lus10043140.g, Lus10007529.g, Lus10002320.g, Lus10010075.g, Lus10030190.g, Lus10002815.g, Lus10035779.g, Lus10014598.g,
Lus10031348.g, Lus10001534.g, Lus10038255.g, Lus10003554.g, Lus10025994.g, Lus10014106.g, Lus10036800.g, Lus10029774.g, Lus10009146.g, Lus10036135.g, Lus10017757.g, Lus10038980.g, Lus10017617.g, Lus10024725.g, Lus10020407.g, Lus10024053.g, Lus10013689.g, Lus10028697.g, Lus10033528.g, Lus10027804.g, Lus10032035.g, Lus10002477.g, Lus10016004.g, Lus10037863.g, Lus10033867.g,
Lus10034746.g, Lus10003206.g, Lus10000798.g, Lus10023924.g, Lus10021998.g, Lus10022352.g, Lus10040198.g, Lus10018591.g, Lus10023984.g, Lus10038394.g, Lus10027035.g, Lus10033993.g, Lus10018845.g, Lus10035969.g, Lus10027108.g, Lus10010741.g, Lus10002626.g, Lus10032549.g, Lus10017115.g, Lus10022688.g, Lus10007085.g, Lus10032203.g, Lus10023868.g, Lus10028281.g, Lus10012146.g,
Lus10013673.g, Lus10032190.g, Lus10016502.g, Lus10040206.g, Lus10034069.g, Lus10013437.g, Lus10028459.g, Lus10029602.g, Lus10029400.g, Lus10024893.g, Lus10034265.g, Lus10007173.g, Lus10018290.g, Lus10005915.g, Lus10039248.g, Lus10041662.g, Lus10020855.g, Lus10011408.g, Lus10003284.g, Lus10019357.g, Lus10012292.g, Lus10028182.g, Lus10038246.g, Lus10029169.g, Lus10011665.g,
Lus10042264.g, Lus10013656.g, Lus10009008.g, Lus10039840.g, Lus10030771.g, Lus10040635.g, Lus10024682.g, Lus10042263.g, Lus10001713.g, Lus10027755.g, Lus10027863.g, Lus10007907.g, Lus10015861.g, Lus10033511.g, Lus10031308.g, Lus10035054.g, Lus10042803.g, Lus10040238.g, Lus10029725.g, Lus10011412.g, Lus10000177.g, Lus10012879.g, Lus10015404.g, Lus10025100.g, Lus10005410.g,
Lus10034116.g, Lus10013878.g, Lus10000116.g, Lus10007137.g, Lus10018788.g, Lus10011480.g, Lus10025027.g, Lus10026633.g, Lus10009165.g, Lus10042839.g, Lus10005938.g, Lus10024879.g, Lus10016331.g, Lus10007298.g, Lus10042112.g, Lus10006224.g, Lus10040970.g, Lus10001743.g, Lus10020480.g, Lus10012487.g, Lus10009039.g, Lus10001081.g, Lus10025518.g, Lus10035607.g, Lus10011585.g,
Lus10039670.g, Lus10017709.g, Lus10018115.g, Lus10031620.g, Lus10042183.g, Lus10035530.g, Lus10030257.g, Lus10010157.g, Lus10008278.g, Lus10029232.g, Lus10018855.g, Lus10005279.g, Lus10028984.g, Lus10010497.g, Lus10002560.g, Lus10001972.g, Lus10000918.g, Lus10033814.g, Lus10041718.g, Lus10018235.g, Lus10002025.g, Lus10025733.g, Lus10018585.g, Lus10019578.g, Lus10034113.g,
Lus10030203.g, Lus10024539.g, Lus10015125.g, Lus10012312.g, Lus10013214.g, Lus10018488.g, Lus10034309.g, Lus10016529.g, Lus10004749.g, Lus10027720.g, Lus10011500.g, Lus10021620.g, Lus10043003.g, Lus10018533.g, Lus10033601.g, Lus10009375.g, Lus10036007.g, Lus10032157.g, Lus10031839.g, Lus10028429.g, Lus10007879.g, Lus10014747.g, Lus10042795.g, Lus10019764.g, Lus10020354.g,
Lus10006050.g, Lus10017228.g, Lus10014234.g, Lus10005039.g, Lus10021267.g, Lus10027871.g, Lus10041673.g, Lus10002923.g, Lus10038286.g, Lus10025083.g, Lus10010287.g, Lus10036343.g, Lus10021645.g, Lus10034480.g, Lus10022939.g, Lus10037424.g, Lus10035862.g, Lus10008400.g, Lus10042807.g, Lus10017328.g, Lus10009442.g, Lus10043076.g, Lus10005994.g, Lus10031500.g, Lus10005990.g,
Lus10037781.g, Lus10031326.g, Lus10012839.g, Lus10038185.g, Lus10033697.g, Lus10010419.g, Lus10006208.g, Lus10014552.g, Lus10001900.g, Lus10028599.g, Lus10004750.g, Lus10006995.g, Lus10036594.g, Lus10041968.g, Lus10018790.g, Lus10026630.g, Lus10025441.g, Lus10036420.g, Lus10009668.g, Lus10009252.g, Lus10008401.g, Lus10019478.g, Lus10034010.g, Lus10036035.g, Lus10014392.g,
Lus10015208.g, Lus10039923.g, Lus10007514.g, Lus10014401.g, Lus10000722.g, Lus10003848.g, Lus10027363.g, Lus10033262.g, Lus10012614.g, Lus10008114.g, Lus10017202.g, Lus10041222.g, Lus10035458.g, Lus10002598.g, Lus10006279.g, Lus10030905.g, Lus10005561.g, Lus10042189.g, Lus10007941.g, Lus10032365.g, Lus10006049.g, Lus10038045.g, Lus10023248.g, Lus10029898.g, Lus10040684.g,
Lus10012102.g, Lus10012528.g, Lus10016921.g, Lus10018731.g, Lus10037718.g, Lus10030167.g, Lus10036657.g, Lus10034312.g, Lus10000852.g, Lus10000617.g, Lus10031429.g, Lus10035183.g, Lus10043139.g, Lus10006191.g, Lus10035284.g, Lus10028035.g, Lus10024572.g, Lus10009697.g, Lus10008633.g, Lus10007507.g, Lus10042680.g, Lus10012765.g, Lus10029495.g, Lus10035272.g, Lus10026772.g,
Lus10010789.g, Lus10034482.g, Lus10033215.g, Lus10027379.g, Lus10006162.g, Lus10040021.g, Lus10003312.g, Lus10008485.g, Lus10033962.g, Lus10030661.g, Lus10030658.g, Lus10005118.g, Lus10013704.g, Lus10027161.g, Lus10011996.g, Lus10025407.g, Lus10005231.g, Lus10010781.g, Lus10022811.g, Lus10021088.g, Lus10031031.g, Lus10001311.g, Lus10019092.g, Lus10012877.g, Lus10016676.g,
Lus10023064.g, Lus10034756.g, Lus10001227.g, Lus10033164.g, Lus10023413.g, Lus10014260.g, Lus10034417.g, Lus10024429.g, Lus10002533.g, Lus10000313.g, Lus10034319.g, Lus10038720.g, Lus10041923.g, Lus10007303.g, Lus10033317.g, Lus10031824.g, Lus10038779.g, Lus10032187.g, Lus10022918.g, Lus10033102.g, Lus10024937.g, Lus10009590.g, Lus10007850.g, Lus10017452.g, Lus10004294.g,
Lus10015912.g, Lus10028822.g, Lus10013091.g, Lus10033325.g, Lus10039271.g, Lus10007620.g, Lus10017724.g, Lus10004933.g, Lus10032815.g, Lus10019060.g, Lus10015719.g, Lus10016969.g, Lus10020618.g, Lus10012484.g, Lus10033976.g, Lus10011232.g, Lus10009801.g, Lus10021769.g, Lus10000196.g, Lus10020777.g, Lus10031254.g, Lus10043402.g, Lus10027828.g, Lus10030242.g, Lus10003480.g,
Lus10005498.g, Lus10028911.g, Lus10025222.g, Lus10039875.g, Lus10033313.g, Lus10013732.g, Lus10031644.g, Lus10000829.g, Lus10038403.g, Lus10034763.g, Lus10038988.g, Lus10002861.g, Lus10024894.g, Lus10041048.g, Lus10018656.g, Lus10019930.g, Lus10028461.g, Lus10014617.g, Lus10014253.g, Lus10036490.g, Lus10027879.g, Lus10014370.g, Lus10035813.g, Lus10030951.g, Lus10010385.g,
Lus10025856.g, Lus10014341.g, Lus10022655.g, Lus10010824.g, Lus10026204.g, Lus10031100.g, Lus10018978.g, Lus10037493.g, Lus10005676.g, Lus10027695.g, Lus10026192.g, Lus10009930.g, Lus10037454.g, Lus10000210.g, Lus10035327.g, Lus10000630.g, Lus10023872.g, Lus10024959.g, Lus10031596.g, Lus10012970.g, Lus10031356.g, Lus10007656.g, Lus10026550.g, Lus10025331.g, Lus10018897.g,
Lus10040349.g, Lus10031727.g, Lus10012825.g, Lus10017094.g, Lus10008676.g, Lus10006968.g, Lus10041612.g, Lus10008185.g, Lus10015775.g, Lus10014070.g, Lus10039261.g, Lus10001848.g, Lus10015769.g, Lus10027393.g, Lus10031865.g, Lus10034892.g, Lus10016650.g, Lus10032409.g, Lus10035006.g, Lus10022739.g, Lus10034252.g, Lus10034352.g, Lus10002341.g, Lus10040279.g, Lus10017791.g,
Lus10007356.g, Lus10039475.g, Lus10030218.g, Lus10008542.g, Lus10015513.g, Lus10035256.g, Lus10043415.g, Lus10030694.g, Lus10007923.g, Lus10018530.g, Lus10040667.g, Lus10017874.g, Lus10008550.g, Lus10011503.g, Lus10027844.g, Lus10038042.g, Lus10029993.g, Lus10021892.g, Lus10007050.g, Lus10023640.g, Lus10036329.g, Lus10013448.g, Lus10033106.g, Lus10029294.g, Lus10023752.g,
Lus10035829.g, Lus10013341.g, Lus10002654.g, Lus10033599.g, Lus10031005.g, Lus10004746.g, Lus10006100.g, Lus10041743.g, Lus10023239.g, Lus10016855.g, Lus10024856.g, Lus10009770.g, Lus10018269.g, Lus10019875.g, Lus10025153.g, Lus10018245.g, Lus10039775.g, Lus10000487.g, Lus10028021.g, Lus10009533.g, Lus10005801.g, Lus10028574.g, Lus10003583.g, Lus10021571.g, Lus10002208.g,
Lus10011328.g, Lus10024364.g, Lus10020517.g, Lus10031836.g, Lus10026497.g, Lus10039045.g, Lus10022895.g, Lus10018748.g, Lus10009337.g, Lus10001533.g, Lus10008739.g, Lus10023508.g, Lus10030012.g, Lus10013211.g, Lus10008189.g, Lus10003123.g, Lus10026939.g, Lus10024186.g, Lus10020442.g, Lus10010990.g, Lus10026695.g, Lus10019313.g, Lus10019631.g, Lus10012871.g, Lus10041405.g,
Lus10013287.g, Lus10022437.g, Lus10021198.g, Lus10027396.g, Lus10007518.g, Lus10011325.g, Lus10040460.g, Lus10004620.g, Lus10016556.g, Lus10002210.g, Lus10022621.g, Lus10040158.g, Lus10016614.g, Lus10031646.g, Lus10005671.g, Lus10004549.g, Lus10003948.g, Lus10012835.g, Lus10038526.g, Lus10005731.g, Lus10000998.g, Lus10026199.g, Lus10007272.g, Lus10007319.g, Lus10010938.g,
Lus10041493.g, Lus10001563.g, Lus10027662.g, Lus10029528.g, Lus10029669.g, Lus10014866.g, Lus10009068.g, Lus10009886.g, Lus10023165.g, Lus10003931.g, Lus10019619.g, Lus10008126.g, Lus10000813.g, Lus10023141.g, Lus10005464.g, Lus10027497.g, Lus10038435.g, Lus10020246.g, Lus10002335.g, Lus10008118.g, Lus10016956.g, Lus10014396.g, Lus10013886.g, Lus10025367.g, Lus10019540.g,
Lus10032611.g, Lus10038420.g, Lus10000500.g, Lus10020755.g, Lus10031900.g, Lus10038473.g, Lus10011206.g, Lus10018168.g, Lus10022974.g, Lus10006354.g, Lus10007321.g, Lus10005809.g, Lus10024064.g, Lus10043136.g, Lus10001234.g, Lus10022048.g, Lus10013834.g, Lus10026247.g, Lus10029995.g, Lus10028445.g, Lus10027633.g, Lus10005778.g, Lus10022761.g, Lus10042111.g, Lus10007180.g,
Lus10038930.g, Lus10041709.g, Lus10006958.g, Lus10035353.g, Lus10007205.g, Lus10017402.g, Lus10032391.g, Lus10005526.g, Lus10039263.g, Lus10014199.g, Lus10033129.g, Lus10000633.g, Lus10032758.g, Lus10023045.g, Lus10032063.g, Lus10020340.g, Lus10001338.g, Lus10040726.g, Lus10020103.g, Lus10004474.g, Lus10024204.g, Lus10001988.g, Lus10012734.g, Lus10037218.g, Lus10000445.g,
Lus10033654.g, Lus10036452.g, Lus10028171.g, Lus10030776.g, Lus10017940.g, Lus10033518.g, Lus10031306.g, Lus10018254.g, Lus10037638.g, Lus10003586.g, Lus10026335.g, Lus10031021.g, Lus10034202.g, Lus10029924.g, Lus10018745.g, Lus10039879.g, Lus10023355.g, Lus10043288.g, Lus10006830.g, Lus10014892.g, Lus10028177.g, Lus10024798.g, Lus10010182.g, Lus10028142.g, Lus10024347.g,
Lus10006004.g, Lus10028707.g, Lus10032651.g, Lus10030285.g, Lus10030690.g, Lus10028922.g, Lus10033647.g, Lus10000628.g, Lus10002810.g, Lus10035491.g, Lus10034313.g, Lus10008379.g, Lus10030762.g, Lus10005591.g, Lus10004068.g, Lus10023205.g, Lus10024078.g, Lus10008692.g, Lus10040130.g, Lus10004879.g, Lus10001359.g, Lus10028333.g, Lus10036952.g, Lus10004622.g, Lus10036226.g,
Lus10041526.g, Lus10021159.g, Lus10020198.g, Lus10042186.g, Lus10041361.g, Lus10015683.g, Lus10024516.g, Lus10042340.g, Lus10025258.g, Lus10016842.g, Lus10020265.g, Lus10015268.g, Lus10016747.g, Lus10005078.g, Lus10022913.g, Lus10039745.g, Lus10017975.g, Lus10030042.g, Lus10001787.g, Lus10009983.g, Lus10021754.g, Lus10019258.g, Lus10029011.g, Lus10018338.g, Lus10004248.g,
Lus10033681.g, Lus10020537.g, Lus10028630.g, Lus10039714.g, Lus10032558.g, Lus10010231.g, Lus10036474.g, Lus10036931.g, Lus10026657.g, Lus10013446.g, Lus10039296.g, Lus10024712.g, Lus10042437.g, Lus10022985.g, Lus10041730.g, Lus10018722.g, Lus10035315.g, Lus10039635.g, Lus10041456.g, Lus10040858.g, Lus10017776.g, Lus10017703.g, Lus10019774.g, Lus10037092.g, Lus10018482.g,
Lus10042933.g, Lus10011800.g, Lus10036044.g, Lus10020325.g, Lus10016821.g, Lus10021263.g, Lus10014553.g, Lus10041242.g, Lus10003366.g, Lus10030720.g, Lus10021947.g, Lus10021497.g, Lus10031709.g, Lus10002839.g, Lus10026413.g, Lus10030426.g, Lus10040147.g, Lus10026162.g, Lus10012275.g, Lus10026369.g, Lus10014703.g, Lus10028792.g, Lus10010055.g, Lus10029990.g, Lus10027027.g,
Lus10035130.g, Lus10020415.g, Lus10015397.g, Lus10007719.g, Lus10020996.g, Lus10040458.g, Lus10012510.g, Lus10040203.g, Lus10037920.g, Lus10030562.g, Lus10042021.g, Lus10023961.g, Lus10009540.g, Lus10020832.g, Lus10022196.g, Lus10024898.g, Lus10033049.g, Lus10040990.g, Lus10012545.g, Lus10038684.g, Lus10031477.g, Lus10027125.g, Lus10036453.g, Lus10002665.g, Lus10037922.g,
Lus10028189.g, Lus10008964.g, Lus10013238.g, Lus10001466.g, Lus10037965.g, Lus10030802.g, Lus10039521.g, Lus10007439.g, Lus10029779.g, Lus10017840.g, Lus10029536.g, Lus10036677.g, Lus10000610.g, Lus10015292.g, Lus10001846.g, Lus10016149.g, Lus10013814.g, Lus10020950.g, Lus10020714.g, Lus10036708.g, Lus10011857.g, Lus10036228.g, Lus10026241.g, Lus10013506.g, Lus10013759.g,
Lus10030585.g, Lus10036727.g, Lus10037316.g, Lus10008918.g, Lus10004478.g, Lus10012972.g, Lus10038432.g, Lus10029877.g, Lus10040353.g, Lus10025283.g, Lus10040390.g, Lus10027398.g, Lus10024010.g, Lus10001608.g, Lus10013013.g, Lus10024004.g, Lus10037119.g, Lus10007209.g, Lus10022021.g, Lus10028562.g, Lus10025363.g, Lus10028770.g, Lus10014391.g, Lus10041994.g, Lus10022569.g,
Lus10019298.g, Lus10025426.g, Lus10036556.g, Lus10009598.g, Lus10018451.g, Lus10000410.g, Lus10005140.g, Lus10038446.g, Lus10026421.g, Lus10020727.g, Lus10038033.g, Lus10023537.g, Lus10004401.g, Lus10031940.g, Lus10020046.g, Lus10002306.g, Lus10028385.g, Lus10028801.g, Lus10009054.g, Lus10010949.g, Lus10006351.g, Lus10025954.g, Lus10039386.g, Lus10016462.g, Lus10018755.g,
Lus10039356.g, Lus10031079.g, Lus10007757.g, Lus10002858.g, Lus10007755.g, Lus10032931.g, Lus10019667.g, Lus10038060.g, Lus10007952.g, Lus10016585.g, Lus10014248.g, Lus10021365.g, Lus10013860.g, Lus10010162.g, Lus10008796.g, Lus10015167.g, Lus10012319.g, Lus10002778.g, Lus10007762.g, Lus10025641.g, Lus10010905.g, Lus10012616.g, Lus10013521.g, Lus10007817.g, Lus10031013.g,
Lus10037807.g, Lus10040011.g, Lus10005143.g, Lus10030729.g, Lus10027383.g, Lus10010276.g, Lus10003921.g, Lus10017359.g, Lus10036837.g, Lus10015811.g, Lus10041007.g, Lus10009820.g, Lus10006377.g, Lus10024146.g, Lus10035858.g, Lus10005055.g, Lus10018131.g, Lus10023065.g, Lus10021354.g, Lus10017248.g, Lus10018930.g, Lus10014154.g, Lus10038118.g, Lus10006964.g, Lus10033643.g,
Lus10019345.g, Lus10000223.g, Lus10026275.g, Lus10001627.g, Lus10022756.g, Lus10015186.g, Lus10024556.g, Lus10036865.g, Lus10039415.g, Lus10011279.g, Lus10038416.g, Lus10038739.g, Lus10035332.g, Lus10005330.g, Lus10039836.g, Lus10016877.g, Lus10026437.g, Lus10038752.g, Lus10017476.g, Lus10018944.g, Lus10019839.g, Lus10009979.g, Lus10041637.g, Lus10038377.g, Lus10012254.g,
Lus10012625.g, Lus10004572.g, Lus10000322.g, Lus10007982.g, Lus10012579.g, Lus10034804.g, Lus10007461.g, Lus10026836.g, Lus10034435.g, Lus10013992.g, Lus10034967.g, Lus10021975.g, Lus10005579.g, Lus10029612.g, Lus10009056.g, Lus10039689.g, Lus10022968.g, Lus10003258.g, Lus10026693.g, Lus10011200.g, Lus10013696.g, Lus10012218.g, Lus10031272.g, Lus10008417.g, Lus10011926.g,
Lus10040417.g, Lus10013168.g, Lus10040849.g, Lus10021903.g, Lus10030679.g, Lus10035865.g, Lus10007468.g, Lus10024440.g, Lus10011286.g, Lus10009962.g, Lus10032934.g, Lus10012276.g, Lus10031734.g, Lus10018094.g, Lus10035337.g, Lus10023876.g, Lus10000987.g, Lus10011106.g, Lus10032574.g, Lus10040077.g, Lus10001502.g, Lus10005207.g, Lus10033963.g, Lus10041268.g, Lus10015149.g,
Lus10019114.g, Lus10012056.g, Lus10023151.g, Lus10041002.g, Lus10009103.g, Lus10007971.g, Lus10029083.g, Lus10014170.g, Lus10027802.g, Lus10038413.g, Lus10020053.g, Lus10024661.g, Lus10018449.g, Lus10015767.g, Lus10015154.g, Lus10023814.g, Lus10019761.g, Lus10037107.g, Lus10007516.g, Lus10003742.g, Lus10019628.g, Lus10000054.g, Lus10017529.g, Lus10016958.g, Lus10006786.g,
Lus10003568.g, Lus10003779.g, Lus10030402.g, Lus10001621.g, Lus10013681.g, Lus10041384.g, Lus10002087.g, Lus10028858.g, Lus10038256.g, Lus10005798.g, Lus10000271.g, Lus10012690.g, Lus10035602.g, Lus10018622.g, Lus10017216.g, Lus10005719.g, Lus10012827.g, Lus10002206.g, Lus10040801.g, Lus10014517.g, Lus10042449.g, Lus10018061.g, Lus10005555.g, Lus10035930.g, Lus10023859.g,
Lus10035512.g, Lus10006002.g, Lus10040484.g, Lus10026029.g, Lus10006089.g, Lus10017990.g, Lus10030883.g, Lus10012001.g, Lus10017339.g, Lus10008132.g, Lus10027898.g, Lus10011266.g, Lus10027403.g, Lus10021122.g, Lus10023879.g, Lus10019864.g, Lus10039825.g, Lus10029068.g, Lus10015188.g, Lus10031820.g, Lus10039226.g, Lus10004695.g, Lus10010409.g, Lus10005875.g, Lus10008948.g,
Lus10023121.g, Lus10031858.g, Lus10028633.g, Lus10028214.g, Lus10005704.g, Lus10016930.g, Lus10037124.g, Lus10007614.g, Lus10019848.g, Lus10021963.g, Lus10036128.g, Lus10021324.g, Lus10011260.g, Lus10005998.g, Lus10019892.g, Lus10023290.g, Lus10015763.g, Lus10022333.g, Lus10037838.g, Lus10002997.g, Lus10017154.g, Lus10027193.g, Lus10023741.g, Lus10028615.g, Lus10002142.g,
Lus10018727.g, Lus10036840.g, Lus10036178.g, Lus10027776.g, Lus10004124.g, Lus10033758.g, Lus10035513.g, Lus10026694.g, Lus10026412.g, Lus10013012.g, Lus10008871.g, Lus10000671.g, Lus10032993.g, Lus10015413.g, Lus10015172.g, Lus10026505.g, Lus10025801.g, Lus10040202.g, Lus10019506.g, Lus10005920.g, Lus10001822.g, Lus10026271.g, Lus10010860.g, Lus10018315.g, Lus10037710.g,
Lus10011051.g, Lus10039262.g, Lus10039888.g, Lus10003259.g, Lus10040205.g, Lus10026711.g, Lus10041294.g, Lus10019021.g, Lus10002677.g, Lus10016284.g, Lus10007047.g, Lus10028472.g, Lus10034126.g, Lus10023409.g, Lus10010516.g, Lus10039872.g, Lus10019233.g, Lus10028178.g, Lus10014541.g, Lus10038783.g, Lus10014623.g, Lus10010833.g, Lus10033966.g, Lus10015315.g, Lus10043396.g,
Lus10007858.g, Lus10016355.g, Lus10012166.g, Lus10018122.g, Lus10022820.g, Lus10035359.g, Lus10039824.g, Lus10039203.g, Lus10009338.g, Lus10020523.g, Lus10029768.g, Lus10018035.g, Lus10029330.g, Lus10041397.g, Lus10024295.g, Lus10011004.g, Lus10027587.g, Lus10012808.g, Lus10030568.g, Lus10042110.g, Lus10005187.g, Lus10016621.g, Lus10002291.g, Lus10011420.g, Lus10011802.g,
Lus10007101.g, Lus10029674.g, Lus10025966.g, Lus10008790.g, Lus10007735.g, Lus10037259.g, Lus10037249.g, Lus10026824.g, Lus10010617.g, Lus10038148.g, Lus10016258.g, Lus10023509.g, Lus10023030.g, Lus10002990.g, Lus10027272.g, Lus10035413.g, Lus10017163.g, Lus10013713.g, Lus10018159.g, Lus10033446.g, Lus10016463.g, Lus10021928.g, Lus10037705.g, Lus10009449.g, Lus10033404.g,
Lus10036678.g, Lus10032897.g, Lus10018025.g, Lus10025921.g, Lus10004166.g, Lus10031527.g, Lus10018928.g, Lus10032341.g, Lus10004098.g, Lus10038217.g, Lus10038696.g, Lus10013938.g, Lus10043325.g, Lus10007913.g, Lus10042896.g, Lus10019979.g, Lus10034174.g, Lus10007867.g, Lus10005226.g, Lus10034114.g, Lus10002662.g, Lus10025612.g, Lus10000898.g, Lus10014090.g, Lus10002901.g,
Lus10022251.g, Lus10026924.g, Lus10007445.g, Lus10019235.g, Lus10040276.g, Lus10025899.g, Lus10040162.g, Lus10039256.g, Lus10021396.g, Lus10030880.g, Lus10023590.g, Lus10006682.g, Lus10022560.g, Lus10032735.g, Lus10026736.g, Lus10013930.g, Lus10038914.g, Lus10031366.g, Lus10005771.g, Lus10026742.g, Lus10026998.g, Lus10024411.g, Lus10037071.g, Lus10002246.g, Lus10009744.g,
Lus10003032.g, Lus10010493.g, Lus10013558.g, Lus10032057.g, Lus10035329.g, Lus10033798.g, Lus10009446.g, Lus10011016.g, Lus10024642.g, Lus10039129.g, Lus10028016.g, Lus10035897.g, Lus10037811.g, Lus10036116.g, Lus10003664.g, Lus10021901.g, Lus10020767.g, Lus10016872.g, Lus10004507.g, Lus10022639.g, Lus10007200.g, Lus10029227.g, Lus10037786.g, Lus10011396.g, Lus10005145.g,
Lus10027886.g, Lus10039587.g, Lus10027162.g, Lus10038758.g, Lus10003461.g, Lus10009139.g, Lus10027318.g, Lus10037129.g, Lus10040407.g, Lus10000670.g, Lus10040344.g, Lus10033293.g, Lus10014093.g, Lus10013119.g, Lus10017128.g, Lus10039658.g, Lus10034668.g, Lus10002836.g, Lus10019302.g, Lus10039061.g, Lus10004965.g, Lus10029516.g, Lus10039856.g, Lus10011117.g, Lus10004400.g,
Lus10029398.g, Lus10037477.g, Lus10003945.g, Lus10020655.g, Lus10005568.g, Lus10022909.g, Lus10000718.g, Lus10009615.g, Lus10013227.g, Lus10042020.g, Lus10020132.g, Lus10029431.g, Lus10032508.g, Lus10031611.g, Lus10023846.g, Lus10023277.g, Lus10034485.g, Lus10023840.g, Lus10012051.g, Lus10034243.g, Lus10037528.g, Lus10021939.g, Lus10035203.g, Lus10036968.g, Lus10023607.g,
Lus10020561.g, Lus10010960.g, Lus10013133.g, Lus10016555.g, Lus10007989.g, Lus10027436.g, Lus10015556.g, Lus10043357.g, Lus10019520.g, Lus10018190.g, Lus10031549.g, Lus10034694.g, Lus10020614.g, Lus10035299.g, Lus10029396.g, Lus10004180.g, Lus10038729.g, Lus10024740.g, Lus10030548.g, Lus10012203.g, Lus10037339.g, Lus10017879.g, Lus10024878.g, Lus10016599.g, Lus10036390.g,
Lus10016928.g, Lus10021884.g, Lus10016751.g, Lus10032584.g, Lus10011985.g, Lus10024637.g, Lus10019763.g, Lus10040927.g, Lus10030526.g, Lus10030165.g, Lus10021470.g, Lus10016846.g, Lus10027364.g, Lus10012846.g, Lus10009670.g, Lus10021887.g, Lus10020785.g, Lus10011499.g, Lus10014887.g, Lus10039038.g, Lus10028794.g, Lus10026371.g, Lus10026428.g, Lus10000276.g, Lus10009878.g,
Lus10041372.g, Lus10011465.g, Lus10019413.g, Lus10015202.g, Lus10021540.g, Lus10041985.g, Lus10028322.g, Lus10032317.g, Lus10018712.g, Lus10030492.g, Lus10029296.g, Lus10040493.g, Lus10026671.g, Lus10030390.g, Lus10027628.g, Lus10029769.g, Lus10006953.g, Lus10042572.g, Lus10014471.g, Lus10001554.g, Lus10003582.g, Lus10034949.g, Lus10022803.g, Lus10005692.g, Lus10016850.g,
Lus10041139.g, Lus10017988.g, Lus10018695.g, Lus10000736.g, Lus10028748.g, Lus10000018.g, Lus10035908.g, Lus10023703.g, Lus10013806.g, Lus10001318.g, Lus10030783.g, Lus10033860.g, Lus10013896.g, Lus10014020.g, Lus10031772.g, Lus10022937.g, Lus10013893.g, Lus10030173.g, Lus10042245.g, Lus10043024.g, Lus10008842.g, Lus10039571.g, Lus10014565.g, Lus10007652.g, Lus10019854.g,
Lus10032288.g, Lus10003750.g, Lus10041091.g, Lus10006239.g, Lus10020982.g, Lus10036731.g, Lus10026403.g, Lus10019975.g, Lus10014678.g, Lus10034813.g, Lus10004228.g, Lus10005459.g, Lus10040161.g, Lus10032151.g, Lus10019844.g, Lus10004535.g, Lus10039537.g, Lus10024634.g, Lus10011398.g, Lus10031266.g, Lus10023540.g, Lus10028985.g, Lus10016562.g, Lus10037937.g, Lus10011218.g,
Lus10038474.g, Lus10041459.g, Lus10040712.g, Lus10022699.g, Lus10037153.g, Lus10030756.g, Lus10004482.g, Lus10017358.g, Lus10043047.g, Lus10008993.g, Lus10014441.g, Lus10007409.g, Lus10027114.g, Lus10013460.g, Lus10009041.g, Lus10007940.g, Lus10031768.g, Lus10004081.g, Lus10027123.g, Lus10001587.g, Lus10027867.g, Lus10009844.g, Lus10022630.g, Lus10038857.g, Lus10026001.g,
Lus10017394.g, Lus10005687.g, Lus10015007.g, Lus10011366.g, Lus10035275.g, Lus10021023.g, Lus10041924.g, Lus10024183.g, Lus10011871.g, Lus10001969.g, Lus10018005.g, Lus10005113.g, Lus10017482.g, Lus10000123.g, Lus10034752.g, Lus10022914.g, Lus10039721.g, Lus10032531.g, Lus10026389.g, Lus10024722.g, Lus10024586.g, Lus10008002.g, Lus10035928.g, Lus10008990.g, Lus10014444.g,
Lus10031316.g, Lus10030936.g, Lus10015468.g, Lus10004460.g, Lus10038738.g, Lus10018103.g, Lus10006862.g, Lus10003657.g, Lus10020256.g, Lus10007470.g, Lus10005094.g, Lus10014098.g, Lus10005112.g, Lus10036242.g, Lus10028204.g, Lus10031532.g, Lus10014495.g, Lus10019208.g, Lus10037230.g, Lus10040476.g, Lus10010205.g, Lus10018113.g, Lus10039727.g, Lus10006992.g, Lus10039005.g,
Lus10010700.g, Lus10013493.g, Lus10002919.g, Lus10017430.g, Lus10028909.g, Lus10014005.g, Lus10038519.g, Lus10008637.g, Lus10006653.g, Lus10006251.g, Lus10014832.g, Lus10012037.g, Lus10039193.g, Lus10017403.g, Lus10011368.g, Lus10031735.g, Lus10032343.g, Lus10001363.g, Lus10021813.g, Lus10000284.g, Lus10023751.g, Lus10039249.g, Lus10033308.g, Lus10009171.g, Lus10043395.g,
Lus10011893.g, Lus10005488.g, Lus10037735.g, Lus10021604.g, Lus10026583.g, Lus10022584.g, Lus10020210.g, Lus10006637.g, Lus10030535.g, Lus10029019.g, Lus10028002.g, Lus10037255.g, Lus10015619.g, Lus10006066.g, Lus10033033.g, Lus10019776.g, Lus10001871.g, Lus10020905.g, Lus10034784.g, Lus10013154.g, Lus10005342.g, Lus10014785.g, Lus10018931.g, Lus10039722.g, Lus10025803.g,
Lus10039929.g, Lus10009289.g, Lus10022808.g, Lus10035482.g, Lus10029353.g, Lus10013967.g, Lus10007495.g, Lus10038088.g, Lus10020023.g, Lus10007918.g, Lus10041974.g, Lus10005571.g, Lus10003146.g, Lus10035470.g, Lus10026062.g, Lus10026493.g, Lus10009891.g, Lus10037703.g, Lus10024025.g, Lus10031796.g, Lus10017612.g, Lus10021294.g, Lus10033352.g, Lus10021082.g, Lus10033698.g,
Lus10000009.g, Lus10027197.g, Lus10010560.g, Lus10003057.g, Lus10016687.g, Lus10003250.g, Lus10015821.g, Lus10002103.g, Lus10001613.g, Lus10042722.g, Lus10041460.g, Lus10031811.g, Lus10038818.g
